# Dioxin degradation - Thauera aminoaromatica
KEGG pathway tmz00621
Organism: Thauera aminoaromatica (Prokaryotes > Bacteria > Betaproteobacteria > Thauera)
Projected from a reference pathway through KEGG orthologs, so not all of it need apply to this organism.
Class: Metabolism > Xenobiotics biodegradation and metabolism

## Reactions
  2-Hydroxy-2,4-pentadienoate => 4-Hydroxy-2-oxopentanoate. 2-Hydroxy-2,4-pentadienoate + H2O <=> 4-Hydroxy-2-oxopentanoate (R02601, EC 4.2.1.80). Catalysed by 2-oxopent-4-enoate/cis-2-oxohex-4-enoate hydratase: Tmz1t_2077, Tmz1t_3091.
  4-Hydroxy-2-oxopentanoate => Pyruvate + Acetaldehyde. Acetaldehyde + Pyruvate <=> 4-Hydroxy-2-oxopentanoate (R00750, EC 4.1.3.39). Catalysed by 4-hydroxy-2-oxovalerate/4-hydroxy-2-oxohexanoate aldolase: Tmz1t_2079, Tmz1t_3105.
  Acetaldehyde => Acetyl-CoA. Acetaldehyde + CoA + NAD+ <=> Acetyl-CoA + NADH + H+ (R00228, EC 1.2.1.10). Catalysed by acetaldehyde/propanal dehydrogenase: Tmz1t_2078, Tmz1t_3106.
  2-Hydroxymuconate <=> gamma-Oxalocrotonate (R03966, EC 5.3.2.6). Catalysed by 4-oxalocrotonate tautomerase: Tmz1t_3104.
  gamma-Oxalocrotonate => 2-Hydroxy-2,4-pentadienoate. gamma-Oxalocrotonate <=> 2-Hydroxy-2,4-pentadienoate + CO2 (R02602, EC 4.1.1.77). Catalysed by 2-oxo-3-hexenedioate decarboxylase: Tmz1t_3090.
